One subsystem of EMBL GEMs Dysgonomonas capnocytophagoides DSM 22835, a genome-scale metabolic model of Dysgonomonas capnocytophagoides DSM 22835: 107 reactions and 12 genes.
The model file names no subsystems; reactions are grouped by the subsystem or pathway that their identifiers have in BiGG, VMH, KEGG or MetaCyc, so a group may be only a fragment of its pathway.

- 1,2-Diacyl-sn-glycerol (dihexadec-9-enoyl, n-C16:1) + ATP → ADP + H+ + 1,2-dihexadec-9-enoyl-sn-glycerol 3-phosphate in the cytosol. Diacylglycerol kinase (n-C16:1), no gene assigned.
- CTP + H+ + 1,2-dihexadec-9-enoyl-sn-glycerol 3-phosphate → CDP-1,2-dihexadec-9-enoylglycerol + Diphosphate in the cytosol. CDP-diacylglycerol synthetase (n-C16:1) (EC 2.7.7.41), encoded by WP_026626439.1 or WP_051290959.1.
- CDP-1,2-dihexadec-9-enoylglycerol + Glycerol 3-phosphate → CMP + H+ + Phosphatidylglycerophosphate (dihexadec-9-enoyl, n-C16:1) in the cytosol. Phosphatidylglycerol synthase (n-C16:1) (EC 2.7.8.5), no gene assigned.
- CDP-1,2-dihexadec-9-enoylglycerol + L-Serine → CMP + H+ + Phosphatidylserine (dihexadec-9-enoyl, n-C16:1) in the cytosol. Phosphatidylserine syntase (n-C16:1) (EC 2.7.8.8), encoded by WP_026627012.1.
- H+ + Phosphatidylserine (dihexadec-9-enoyl, n-C16:1) → CO2 + Phosphatidylethanolamine (dihexadec-9enoyl, n-C16:1) in the cytosol. Phosphatidylserine decarboxylase (n-C16:1) (EC 4.1.1.65), encoded by WP_026627011.1.
- 2-dodecanoyl-sn-glycerol 3-phosphate + H2O → Dodecanoate (n-C12:0) + Glycerol 3-phosphate + 2 H+ in the cytosol. Lysophospholipase L2 (2-acylglycerophosphotidate, n-C12:0) (EC 3.1.1.5), no gene assigned.
- 2-Acyl-sn-glycero-3-phosphoethanolamine (n-C12:0) + ATP + Dodecanoate (n-C12:0) → AMP + Phosphatidylethanolamine (didodecanoyl, n-C12:0) + Diphosphate in the cytosol. 2-acyl-glycerophospho-ethanolamine acyltransferase (n-C12:0), encoded by AABJ51_RS07290.
- 2-Acyl-sn-glycero-3-phosphoglycerol (n-C12:0) + ATP + Dodecanoate (n-C12:0) → AMP + Phosphatidylglycerol (didodecanoyl, n-C12:0) + Diphosphate in the cytosol. 2-acyl-glycerophospho-glycerol acyltransferase (n-C12:0), encoded by AABJ51_RS07290.
- Dodecanoyl-ACP (n-C12:0ACP) + Glycerol 3-phosphate → 1-dodecanoyl-sn-glycerol 3-phosphate + Acyl carrier protein in the cytosol. Glycerol-3-phosphate acyltransferase (C12:0) (EC 2.3.1.15), no gene assigned.
- 1-dodecanoyl-sn-glycerol 3-phosphate + Dodecanoyl-ACP (n-C12:0ACP) → Acyl carrier protein + 1,2-didodecanoyl-sn-glycerol 3-phosphate in the cytosol. 1-tetradecanoyl-sn-glycerol 3-phosphate O-acyltransferase (n-C12:0) (EC 2.3.1.51), encoded by WP_026628071.1.
- CTP + H+ + 1,2-didodecanoyl-sn-glycerol 3-phosphate → CDP-1,2-didodecanoylglycerol + Diphosphate in the cytosol. CDP-diacylglycerol synthetase (n-C12:0) (EC 2.7.7.41), encoded by WP_026626439.1 or WP_051290959.1.
- CDP-1,2-didodecanoylglycerol + Glycerol 3-phosphate → CMP + H+ + Phosphatidylglycerophosphate (didodecanoyl, n-C12:0) in the cytosol. Phosphatidylglycerol synthase (n-C12:0) (EC 2.7.8.5), no gene assigned.
- CDP-1,2-didodecanoylglycerol + L-Serine → CMP + H+ + Phosphatidylserine (didodecanoyl, n-C12:0) in the cytosol. Phosphatidylserine syntase (n-C12:0) (EC 2.7.8.8), encoded by WP_026627012.1.
- H+ + Phosphatidylserine (didodecanoyl, n-C12:0) → CO2 + Phosphatidylethanolamine (didodecanoyl, n-C12:0) in the cytosol. Phosphatidylserine decarboxylase (n-C12:0) (EC 4.1.1.65), encoded by WP_026627011.1.
- Glycerol 3-phosphate + Myristoyl-ACP (n-C14:0ACP) → 1-tetradecanoyl-sn-glycerol 3-phosphate + Acyl carrier protein in the cytosol. Glycerol-3-phosphate acyltransferase (C14:0) (EC 2.3.1.15), no gene assigned.
- 1-tetradecanoyl-sn-glycerol 3-phosphate + Myristoyl-ACP (n-C14:0ACP) → Acyl carrier protein + 1,2-ditetradecanoyl-sn-glycerol 3-phosphate in the cytosol. 1-tetradecanoyl-sn-glycerol 3-phosphate O-acyltransferase (n-C14:0) (EC 2.3.1.51), encoded by WP_026628071.1.
- CTP + H+ + 1,2-ditetradecanoyl-sn-glycerol 3-phosphate → CDP-1,2-ditetradecanoylglycerol + Diphosphate in the cytosol. CDP-diacylglycerol synthetase (n-C14:0) (EC 2.7.7.41), encoded by WP_026626439.1 or WP_051290959.1.
- CDP-1,2-ditetradecanoylglycerol + Glycerol 3-phosphate → CMP + H+ + Phosphatidylglycerophosphate (ditetradecanoyl, n-C14:0) in the cytosol. Phosphatidylglycerol synthase (n-C14:0), no gene assigned.
- CDP-1,2-ditetradecanoylglycerol + L-Serine → CMP + H+ + Phosphatidylserine (ditetradecanoyl, n-C14:0) in the cytosol. Phosphatidylserine syntase (n-C14:0), encoded by WP_026627012.1.
- H+ + Phosphatidylserine (ditetradecanoyl, n-C14:0) → CO2 + Phosphatidylethanolamine (ditetradecanoyl, n-C14:0) in the cytosol. Phosphatidylserine decarboxylase (n-C14:0), encoded by WP_026627011.1.
- Glycerol 3-phosphate + Cis-tetradec-7-enoyl-[acyl-carrier protein] (n-C14:1) → 1-tetradec-7-enoyl-sn-glycerol 3-phosphate + Acyl carrier protein in the cytosol. Glycerol-3-phosphate acyltransferase (C14:1) (EC 2.3.1.15), no gene assigned.
- 1-tetradec-7-enoyl-sn-glycerol 3-phosphate + Cis-tetradec-7-enoyl-[acyl-carrier protein] (n-C14:1) → Acyl carrier protein + 1,2-ditetradec-7-enoyl-sn-glycerol 3-phosphate in the cytosol. 1-tetradec-7-enoyl-sn-glycerol 3-phosphate O-acyltransferase (n-C14:1) (EC 2.3.1.51), encoded by WP_026628071.1.
- CTP + H+ + 1,2-ditetradec-7-enoyl-sn-glycerol 3-phosphate → CDP-1,2-ditetradec-7-enoylglycerol + Diphosphate in the cytosol. CDP-diacylglycerol synthetase (n-C14:1) (EC 2.7.7.41), encoded by WP_051290959.1.
- CDP-1,2-ditetradec-7-enoylglycerol + Glycerol 3-phosphate → CMP + H+ + Phosphatidylglycerophosphate (ditetradec-7-enoyl, n-C14:1) in the cytosol. Phosphatidylglycerol synthase (n-C14:1), no gene assigned.
- Glycerol 3-phosphate + Palmitoyl-ACP (n-C16:0ACP) → 1-hexadecanoyl-sn-glycerol 3-phosphate + Acyl carrier protein in the cytosol. Glycerol-3-phosphate acyltransferase (C16:0) (EC 2.3.1.15), no gene assigned.
- 1-hexadecanoyl-sn-glycerol 3-phosphate + Palmitoyl-ACP (n-C16:0ACP) → Acyl carrier protein + 1,2-dihexadecanoyl-sn-glycerol 3-phosphate in the cytosol. 1-hexadecanoyl-sn-glycerol 3-phosphate O-acyltransferase (n-C16:0) (EC 2.3.1.51), encoded by WP_026627994.1 or WP_026628071.1.
- CTP + H+ + 1,2-dihexadecanoyl-sn-glycerol 3-phosphate → CDP-1,2-dihexadecanoylglycerol + Diphosphate in the cytosol. CDP-diacylglycerol synthetase (n-C16:0) (EC 2.7.7.41), encoded by WP_026626439.1 or WP_051290959.1.
- CDP-1,2-dihexadecanoylglycerol + Glycerol 3-phosphate → CMP + H+ + Phosphatidylglycerophosphate (dihexadecanoyl, n-C16:0) in the cytosol. Phosphatidylglycerol synthase (n-C16:0) (EC 2.7.8.5), no gene assigned.
- CDP-1,2-dihexadecanoylglycerol + L-Serine → CMP + H+ + Phosphatidylserine (dihexadecanoyl, n-C16:0) in the cytosol. Phosphatidylserine syntase (n-C16:0) (EC 2.7.8.8), encoded by WP_026627012.1.
- H+ + Phosphatidylserine (dihexadecanoyl, n-C16:0) → CO2 + Phosphatidylethanolamine (dihexadecanoyl, n-C16:0) in the cytosol. Phosphatidylserine decarboxylase (n-C16:0) (EC 4.1.1.65), encoded by WP_026627011.1.
- Glycerol 3-phosphate + Cis-hexadec-9-enoyl-[acyl-carrier protein] (n-C16:1) → 1-hexadec-9-enoyl-sn-glycerol 3-phosphate + Acyl carrier protein in the cytosol. Glycerol-3-phosphate acyltransferase (C16:1) (EC 2.3.1.15), no gene assigned.
- 1-hexadec-9-enoyl-sn-glycerol 3-phosphate + Cis-hexadec-9-enoyl-[acyl-carrier protein] (n-C16:1) → Acyl carrier protein + 1,2-dihexadec-9-enoyl-sn-glycerol 3-phosphate in the cytosol. 1-hexadec-7-enoyl-sn-glycerol 3-phosphate O-acyltransferase (n-C16:1) (EC 2.3.1.51), encoded by WP_026628071.1.
- Glycerol 3-phosphate + Octadecanoyl-ACP (n-C18:0ACP) → 1-octadecanoyl-sn-glycerol 3-phosphate + Acyl carrier protein in the cytosol. Glycerol-3-phosphate acyltransferase (C18:0) (EC 2.3.1.15), no gene assigned.
- 1-octadecanoyl-sn-glycerol 3-phosphate + Octadecanoyl-ACP (n-C18:0ACP) → Acyl carrier protein + 1,2-dioctadecanoyl-sn-glycerol 3-phosphate in the cytosol. 1-octadecanoyl-sn-glycerol 3-phosphate O-acyltransferase (n-C18:0) (EC 2.3.1.51), encoded by WP_026628071.1.
- CTP + H+ + 1,2-dioctadecanoyl-sn-glycerol 3-phosphate → CDP-1,2-dioctadecanoylglycerol + Diphosphate in the cytosol. CDP-diacylglycerol synthetase (n-C18:0) (EC 2.7.7.41), encoded by WP_026626439.1 or WP_051290959.1.
- CDP-1,2-dioctadecanoylglycerol + Glycerol 3-phosphate → CMP + H+ + Phosphatidylglycerophosphate (dioctadecanoyl, n-C18:0) in the cytosol. Phosphatidylglycerol synthase (n-C18:0) (EC 2.7.8.5), no gene assigned.
- CDP-1,2-dioctadecanoylglycerol + L-Serine → CMP + H+ + Phosphatidylserine (dioctadecanoyl, n-C18:0) in the cytosol. Phosphatidylserine syntase (n-C18:0) (EC 2.7.8.8), encoded by WP_026627012.1.
- H+ + Phosphatidylserine (dioctadecanoyl, n-C18:0) → CO2 + Phosphatidylethanolamine (dioctadecanoyl, n-C18:0) in the cytosol. Phosphatidylserine decarboxylase (n-C18:0) (EC 4.1.1.65), encoded by WP_026627011.1.
- Glycerol 3-phosphate + Cis-octadec-11-enoyl-[acyl-carrier protein] (n-C18:1) → 1-octadec-11-enoyl-sn-glycerol 3-phosphate + Acyl carrier protein in the cytosol. Glycerol-3-phosphate acyltransferase (C18:1) (EC 2.3.1.15), no gene assigned.
- 1-octadec-11-enoyl-sn-glycerol 3-phosphate + Cis-octadec-11-enoyl-[acyl-carrier protein] (n-C18:1) → Acyl carrier protein + 1,2-dioctadec-11-enoyl-sn-glycerol 3-phosphate in the cytosol. 1-octadec-7-enoyl-sn-glycerol 3-phosphate O-acyltransferase (n-C18:1) (EC 2.3.1.51), encoded by WP_026628071.1.
- CTP + H+ + 1,2-dioctadec-11-enoyl-sn-glycerol 3-phosphate → CDP-1,2-dioctadec-11-enoylglycerol + Diphosphate in the cytosol. CDP-diacylglycerol synthetase (n-C18:1) (EC 2.7.7.41), encoded by WP_026626439.1 or WP_051290959.1.
- CDP-1,2-dioctadec-11-enoylglycerol + Glycerol 3-phosphate → CMP + H+ + Phosphatidylglycerophosphate (dioctadec-11-enoyl, n-C18:1) in the cytosol. Phosphatidylglycerol synthase (n-C18:1) (EC 2.7.8.5), no gene assigned.
- CDP-1,2-dioctadec-11-enoylglycerol + L-Serine → CMP + H+ + Phosphatidylserine (dioctadec-11-enoyl, n-C18:1) in the cytosol. Phosphatidylserine syntase (n-C18:1) (EC 2.7.8.8), encoded by WP_026627012.1.
- H+ + Phosphatidylserine (dioctadec-11-enoyl, n-C18:1) → CO2 + Phosphatidylethanolamine (dioctadec-11-enoyl, n-C18:1) in the cytosol. Phosphatidylserine decarboxylase (n-C18:1) (EC 4.1.1.65), encoded by WP_026627011.1.
- Glycerol 3-phosphate + Nicotinamide adenine dinucleotide ⇌ Dihydroxyacetone phosphate + H+ + Nicotinamide adenine dinucleotide - reduced in the cytosol. Glycerol-3-phosphate dehydrogenase (NAD) (EC 1.1.1.94), encoded by AABJ51_RS18645.
- 2-tetradecanoyl-sn-glycerol 3-phosphate + H2O → Glycerol 3-phosphate + 2 H+ + Tetradecanoate (n-C14:0) in the cytosol. Lysophospholipase L2 (2-acylglycerophosphotidate, n-C14:0) (EC 3.1.1.5), no gene assigned.
- 2-Acyl-sn-glycero-3-phosphoethanolamine (n-C14:0) + ATP + Tetradecanoate (n-C14:0) → AMP + Phosphatidylethanolamine (ditetradecanoyl, n-C14:0) + Diphosphate in the cytosol. 2-acyl-glycerophospho-ethanolamine acyltransferase (n-C14:0), encoded by AABJ51_RS07290.
- 2-Acyl-sn-glycero-3-phosphoglycerol (n-C14:0) + ATP + Tetradecanoate (n-C14:0) → AMP + Phosphatidylglycerol (ditetradecanoyl, n-C14:0) + Diphosphate in the cytosol. 2-acyl-glycerophospho-glycerol acyltransferase (n-C14:0), encoded by AABJ51_RS07290.
- 2-tetradec-7-enoyl-sn-glycerol 3-phosphate + H2O → Glycerol 3-phosphate + 2 H+ + Tetradecenoate (n-C14:1) in the cytosol. Lysophospholipase L2 (2-acylglycerophosphotidate, n-C14:1) (EC 3.1.1.5), no gene assigned.
- 2-Acyl-sn-glycero-3-phosphoethanolamine (n-C14:1) + ATP + Tetradecenoate (n-C14:1) → AMP + Phosphatidylethanolamine (ditetradec-7-enoyl, n-C14:1) + Diphosphate in the cytosol. 2-acyl-glycerophospho-ethanolamine acyltransferase (n-C14:1), encoded by AABJ51_RS07290.
- 2-Acyl-sn-glycero-3-phosphoglycerol (n-C14:1) + ATP + Tetradecenoate (n-C14:1) → AMP + Phosphatidylglycerol (ditetradec-7-enoyl, n-C14:1) + Diphosphate in the cytosol. 2-acyl-glycerophospho-glycerol acyltransferase (n-C14:1), encoded by AABJ51_RS07290.
- 2-hexadecanoyl-sn-glycerol 3-phosphate + H2O → Glycerol 3-phosphate + 2 H+ + Hexadecanoate (n-C16:0) in the cytosol. Lysophospholipase L2 (2-acylglycerophosphotidate, n-C16:0) (EC 3.1.1.5), no gene assigned.
- 2-Acyl-sn-glycero-3-phosphoethanolamine (n-C16:0) + ATP + Hexadecanoate (n-C16:0) → AMP + Phosphatidylethanolamine (dihexadecanoyl, n-C16:0) + Diphosphate in the cytosol. 2-acyl-glycerophospho-ethanolamine acyltransferase (n-C16:0) (EC 2.3.1.40), encoded by AABJ51_RS07290.
- 2-Acyl-sn-glycero-3-phosphoglycerol (n-C16:0) + ATP + Hexadecanoate (n-C16:0) → AMP + Phosphatidylglycerol (dihexadecanoyl, n-C16:0) + Diphosphate in the cytosol. 2-acyl-glycerophospho-glycerol acyltransferase (n-C16:0), encoded by AABJ51_RS07290.
- 2-octadecanoyl-sn-glycerol 3-phosphate + H2O → Glycerol 3-phosphate + 2 H+ + Octadecanoate (n-C18:0) in the cytosol. Lysophospholipase L2 (2-acylglycerophosphotidate, n-C18:0) (EC 3.1.1.5), no gene assigned.
- 2-Acyl-sn-glycero-3-phosphoethanolamine (n-C18:0) + ATP + Octadecanoate (n-C18:0) → AMP + Phosphatidylethanolamine (dioctadecanoyl, n-C18:0) + Diphosphate in the cytosol. 2-acyl-glycerophospho-ethanolamine acyltransferase (n-C18:0) (EC 2.3.1.40), encoded by AABJ51_RS07290.
- 2-Acyl-sn-glycero-3-phosphoglycerol (n-C18:0) + ATP + Octadecanoate (n-C18:0) → AMP + Phosphatidylglycerol (dioctadecanoyl, n-C18:0) + Diphosphate in the cytosol. 2-acyl-glycerophospho-glycerol acyltransferase (n-C18:0), encoded by AABJ51_RS07290.
- 2-octadec-11-enoyl-sn-glycerol 3-phosphate + H2O → Glycerol 3-phosphate + 2 H+ + Octadecenoate (n-C18:1) in the cytosol. Lysophospholipase L2 (2-acylglycerophosphotidate, n-C18:1), no gene assigned.
- 2-Acyl-sn-glycero-3-phosphoethanolamine (n-C18:1) + ATP + Octadecenoate (n-C18:1) → AMP + Phosphatidylethanolamine (dioctadec-11-enoyl, n-C18:1) + Diphosphate in the cytosol. 2-acyl-glycerophospho-ethanolamine acyltransferase (n-C18:1), encoded by AABJ51_RS07290.
- 2-Acyl-sn-glycero-3-phosphoglycerol (n-C18:1) + ATP + Octadecenoate (n-C18:1) → AMP + Phosphatidylglycerol (dioctadec-11-enoyl, n-C18:1) + Diphosphate in the cytosol. 2-acyl-glycerophospho-glycerol acyltransferase (n-C18:1), encoded by AABJ51_RS07290.
- 2-Acyl-sn-glycero-3-phosphoethanolamine (n-C12:0) + H2O → Dodecanoate (n-C12:0) + Sn-Glycero-3-phosphoethanolamine + H+ in the cytosol. Lysophospholipase L2 (2-acylglycerophosphoethanolamine, n-C12:0), no gene assigned.
- Sn-Glycero-3-phosphoethanolamine + H2O → Ethanolamine + Glycerol 3-phosphate + H+ in the cytosol. Glycerophosphodiester phosphodiesterase (Glycerophosphoethanolamine) (EC 3.1.4.46), encoded by WP_026628051.1 or WP_051290718.1.
- 2-Acyl-sn-glycero-3-phosphoethanolamine (n-C14:0) + H2O → Sn-Glycero-3-phosphoethanolamine + H+ + Tetradecanoate (n-C14:0) in the cytosol. Lysophospholipase L2 (2-acylglycerophosphoethanolamine, n-C14:0), no gene assigned.
- 2-Acyl-sn-glycero-3-phosphoglycerol (n-C12:0) + H2O → Dodecanoate (n-C12:0) + Glycerophosphoglycerol + H+ in the cytosol. Lysophospholipase L2 (2-acylglycerophosphoglycerol, n-C12:0), no gene assigned.
- Glycerophosphoglycerol + H2O → Glycerol + Glycerol 3-phosphate + H+ in the cytosol. Glycerophosphodiester phosphodiesterase (Glycerophosphoglycerol) (EC 3.1.4.46), encoded by WP_026628051.1 or WP_051290718.1.
- 2-Acyl-sn-glycero-3-phosphoglycerol (n-C14:0) + H2O → Glycerophosphoglycerol + H+ + Tetradecanoate (n-C14:0) in the cytosol. Lysophospholipase L2 (2-acylglycerophosphoglycerol, n-C14:0), no gene assigned.
- 2-Acyl-sn-glycero-3-phosphoglycerol (n-C14:1) + H2O → Glycerophosphoglycerol + H+ + Tetradecenoate (n-C14:1) in the cytosol. Lysophospholipase L2 (2-acylglycerophosphoglycerol, n-C14:1), no gene assigned.
- 2-Acyl-sn-glycero-3-phosphoglycerol (n-C16:0) + H2O → Glycerophosphoglycerol + H+ + Hexadecanoate (n-C16:0) in the cytosol. Lysophospholipase L2 (2-acylglycerophosphoglycerol, n-C16:0), no gene assigned.
- 2-Acyl-sn-glycero-3-phosphoglycerol (n-C16:1) + H2O → Glycerophosphoglycerol + H+ + Hexadecenoate (n-C16:1) in the cytosol. Lysophospholipase L2 (2-acylglycerophosphoglycerol, n-C16:1), no gene assigned.
- 2-Acyl-sn-glycero-3-phosphoethanolamine (n-C16:1) + ATP + Hexadecenoate (n-C16:1) → AMP + Phosphatidylethanolamine (dihexadec-9enoyl, n-C16:1) + Diphosphate in the cytosol. 2-acyl-glycerophospho-ethanolamine acyltransferase (n-C16:1), encoded by AABJ51_RS07290.
- 2-Acyl-sn-glycero-3-phosphoglycerol (n-C16:1) + ATP + Hexadecenoate (n-C16:1) → AMP + Phosphatidylglycerol (dihexadec-9-enoyl, n-C16:1) + Diphosphate in the cytosol. 2-acyl-glycerophospho-glycerol acyltransferase (n-C16:1), encoded by AABJ51_RS07290.
- 2-Acyl-sn-glycero-3-phosphoglycerol (n-C18:0) + H2O → Glycerophosphoglycerol + H+ + Octadecanoate (n-C18:0) in the cytosol. Lysophospholipase L2 (2-acylglycerophosphoglycerol, n-C18:0), no gene assigned.
- 2-Acyl-sn-glycero-3-phosphoglycerol (n-C18:1) + H2O → Glycerophosphoglycerol + H+ + Octadecenoate (n-C18:1) in the cytosol. Lysophospholipase L2 (2-acylglycerophosphoglycerol, n-C18:1), no gene assigned.
- H2O + 1,2-dihexadec-9-enoyl-sn-glycerol 3-phosphate → 1,2-Diacyl-sn-glycerol (dihexadec-9-enoyl, n-C16:1) + Phosphate in the periplasm. Phosphatidate phosphatase (periplasmic, n-C16:1), no gene assigned.
- H2O + Phosphatidylglycerophosphate (didodecanoyl, n-C12:0) → Phosphatidylglycerol (didodecanoyl, n-C12:0) + Phosphate in the periplasm. Phosphatidylglycerol phosphate phosphatase (periplasm, n-C14:0) (EC 3.1.3.27), no gene assigned.
- H2O + Phosphatidylglycerol (didodecanoyl, n-C12:0) → 2-Acyl-sn-glycero-3-phosphoglycerol (n-C12:0) + Dodecanoate (n-C12:0) + H+ in the periplasm. Phospholipase A1 (phosphatidylglycerol, n-C12:0) (periplasm), encoded by WP_026625788.1 or AABJ51_RS10610.
- H2O + Phosphatidylglycerophosphate (ditetradecanoyl, n-C14:0) → Phosphatidylglycerol (ditetradecanoyl, n-C14:0) + Phosphate in the periplasm. Phosphatidylglycerol phosphate phosphatase (periplasm, n-C14:0), no gene assigned.
- H2O + Phosphatidylglycerol (ditetradecanoyl, n-C14:0) → 2-Acyl-sn-glycero-3-phosphoglycerol (n-C14:0) + H+ + Tetradecanoate (n-C14:0) in the periplasm. Phospholipase A1 (phosphatidylglycerol, n-C14:0) (periplasm), encoded by WP_026625788.1 or AABJ51_RS10610.
- H2O + Phosphatidylglycerophosphate (ditetradec-7-enoyl, n-C14:1) → Phosphatidylglycerol (ditetradec-7-enoyl, n-C14:1) + Phosphate in the periplasm. Phosphatidylglycerol phosphate phosphatase (periplasm, n-C14:1), no gene assigned.
- H2O + Phosphatidylglycerol (ditetradec-7-enoyl, n-C14:1) → 2-Acyl-sn-glycero-3-phosphoglycerol (n-C14:1) + H+ + Tetradecenoate (n-C14:1) in the periplasm. Phospholipase A1 (phosphatidylglycerol, n-C14:1) (periplasm), encoded by WP_026625788.1 or AABJ51_RS10610.
- H2O + Phosphatidylglycerophosphate (dihexadecanoyl, n-C16:0) → Phosphatidylglycerol (dihexadecanoyl, n-C16:0) + Phosphate in the periplasm. Phosphatidylglycerol phosphate phosphatase (periplasm, n-C16:0) (EC 3.1.3.27), no gene assigned.
- H2O + Phosphatidylglycerol (dihexadecanoyl, n-C16:0) → 2-Acyl-sn-glycero-3-phosphoglycerol (n-C16:0) + H+ + Hexadecanoate (n-C16:0) in the periplasm. Phospholipase A1 (phosphatidylglycerol, n-C16:0) (periplasm), encoded by WP_026625788.1 or AABJ51_RS10610.
- H2O + Phosphatidylglycerophosphate (dihexadec-9-enoyl, n-C16:1) → Phosphatidylglycerol (dihexadec-9-enoyl, n-C16:1) + Phosphate in the periplasm. Phosphatidylglycerol phosphate phosphatase (periplasm, n-C16:1) (EC 3.1.3.27), no gene assigned.
- H2O + Phosphatidylglycerol (dihexadec-9-enoyl, n-C16:1) → 2-Acyl-sn-glycero-3-phosphoglycerol (n-C16:1) + H+ + Hexadecenoate (n-C16:1) in the periplasm. Phospholipase A1 (phosphatidylglycerol, n-C16:1) (periplasm), encoded by WP_026625788.1 or AABJ51_RS10610.
- H2O + Phosphatidylglycerophosphate (dioctadecanoyl, n-C18:0) → Phosphatidylglycerol (dioctadecanoyl, n-C18:0) + Phosphate in the periplasm. Phosphatidylglycerol phosphate phosphatase (periplasm, n-C18:0) (EC 3.1.3.27), no gene assigned.
- H2O + Phosphatidylglycerol (dioctadecanoyl, n-C18:0) → 2-Acyl-sn-glycero-3-phosphoglycerol (n-C18:0) + H+ + Octadecanoate (n-C18:0) in the periplasm. Phospholipase A1 (phosphatidylglycerol, n-C18:0) (periplasm), encoded by WP_026625788.1 or AABJ51_RS10610.
- H2O + Phosphatidylglycerophosphate (dioctadec-11-enoyl, n-C18:1) → Phosphatidylglycerol (dioctadec-11-enoyl, n-C18:1) + Phosphate in the periplasm. Phosphatidylglycerol phosphate phosphatase (periplasm, n-C18:1) (EC 3.1.3.27), no gene assigned.
- H2O + Phosphatidylglycerol (dioctadec-11-enoyl, n-C18:1) → 2-Acyl-sn-glycero-3-phosphoglycerol (n-C18:1) + H+ + Octadecenoate (n-C18:1) in the periplasm. Phospholipase A1 (phosphatidylglycerol, n-C18:1) (periplasm), encoded by WP_026625788.1 or AABJ51_RS10610.
- H2O + 1,2-didodecanoyl-sn-glycerol 3-phosphate → 2-dodecanoyl-sn-glycerol 3-phosphate + Dodecanoate (n-C12:0) in the periplasm. Phospholipase A1 (phosphatidate, n-C12:0) (periplasm) (EC 3.1.1.32), encoded by WP_026625788.1 or AABJ51_RS10610.
- H2O + 1,2-ditetradecanoyl-sn-glycerol 3-phosphate → 2-tetradecanoyl-sn-glycerol 3-phosphate + Tetradecanoate (n-C14:0) in the periplasm. Phospholipase A1 (phosphatidate, n-C14:0) (periplasm) (EC 3.1.1.32), encoded by WP_026625788.1 or AABJ51_RS10610.
- H2O + 1,2-ditetradec-7-enoyl-sn-glycerol 3-phosphate → 2-tetradec-7-enoyl-sn-glycerol 3-phosphate + Tetradecenoate (n-C14:1) in the periplasm. Phospholipase A1 (phosphatidate, n-C14:1) (periplasm) (EC 3.1.1.32), encoded by WP_026625788.1 or AABJ51_RS10610.
- H2O + 1,2-dihexadecanoyl-sn-glycerol 3-phosphate → 2-hexadecanoyl-sn-glycerol 3-phosphate + Hexadecanoate (n-C16:0) in the periplasm. Phospholipase A1 (phosphatidate, n-C16:0) (periplasm) (EC 3.1.1.32), encoded by WP_026625788.1 or AABJ51_RS10610.
- H2O + 1,2-dioctadecanoyl-sn-glycerol 3-phosphate → 2-octadecanoyl-sn-glycerol 3-phosphate + Octadecanoate (n-C18:0) in the periplasm. Phospholipase A1 (phosphatidate, n-C18:0) (periplasm) (EC 3.1.1.32), encoded by WP_026625788.1 or AABJ51_RS10610.
- H2O + 1,2-dioctadec-11-enoyl-sn-glycerol 3-phosphate → 2-octadec-11-enoyl-sn-glycerol 3-phosphate + Octadecenoate (n-C18:1) in the periplasm. Phospholipase A1 (phosphatidate, n-C18:1) (periplasm), encoded by WP_026625788.1 or AABJ51_RS10610.
- H2O + Phosphatidylethanolamine (didodecanoyl, n-C12:0) → 2-Acyl-sn-glycero-3-phosphoethanolamine (n-C12:0) + Dodecanoate (n-C12:0) + H+ in the periplasm. Phospholipase A1 (phosphatidylethanolamine, n-C12:0) (periplasm), encoded by WP_026625788.1 or AABJ51_RS10610.
- H2O + Phosphatidylethanolamine (ditetradecanoyl, n-C14:0) → 2-Acyl-sn-glycero-3-phosphoethanolamine (n-C14:0) + H+ + Tetradecanoate (n-C14:0) in the periplasm. Phospholipase A1 (phosphatidylethanolamine, n-C14:0) (periplasm), encoded by WP_026625788.1 or AABJ51_RS10610.
- H2O + Phosphatidylethanolamine (ditetradec-7-enoyl, n-C14:1) → 2-Acyl-sn-glycero-3-phosphoethanolamine (n-C14:1) + H+ + Tetradecenoate (n-C14:1) in the periplasm. Phospholipase A1 (phosphatidylethanolamine, n-C14:1) (periplasm), encoded by WP_026625788.1 or AABJ51_RS10610.
- H2O + Phosphatidylethanolamine (dihexadecanoyl, n-C16:0) → 2-Acyl-sn-glycero-3-phosphoethanolamine (n-C16:0) + H+ + Hexadecanoate (n-C16:0) in the periplasm. Phospholipase A1 (phosphatidylethanolamine, n-C16:0) (periplasm) (EC 3.1.1.32), encoded by WP_026625788.1 or AABJ51_RS10610.
- H2O + Phosphatidylethanolamine (dihexadec-9enoyl, n-C16:1) → 2-Acyl-sn-glycero-3-phosphoethanolamine (n-C16:1) + H+ + Hexadecenoate (n-C16:1) in the periplasm. Phospholipase A1 (phosphatidylethanolamine, n-C16:1) (periplasm), encoded by WP_026625788.1 or AABJ51_RS10610.
- H2O + Phosphatidylethanolamine (dioctadecanoyl, n-C18:0) → 2-Acyl-sn-glycero-3-phosphoethanolamine (n-C18:0) + H+ + Octadecanoate (n-C18:0) in the periplasm. Phospholipase A1 (phosphatidylethanolamine, n-C18:0) (periplasm) (EC 3.1.1.32), encoded by WP_026625788.1 or AABJ51_RS10610.
- H2O + Phosphatidylethanolamine (dioctadec-11-enoyl, n-C18:1) → 2-Acyl-sn-glycero-3-phosphoethanolamine (n-C18:1) + H+ + Octadecenoate (n-C18:1) in the periplasm. Phospholipase A1 (phosphatidylethanolamine, n-C18:1) (periplasm), encoded by WP_026625788.1 or AABJ51_RS10610.
- H2O + Phosphatidylethanolamine (dihexadecanoyl, n-C16:0) → 1-Acyl-sn-glycero-3-phosphoethanolamine (n-C16:0) + H+ + Hexadecanoate (n-C16:0) in the periplasm. Phospholipase A2 (phosphatidylethanolamine, n-C16:0) (periplasm), encoded by WP_026625788.1 or AABJ51_RS10610.
- 1-Acyl-sn-glycero-3-phosphoethanolamine (n-C16:0) + H2O → Sn-Glycero-3-phosphoethanolamine + H+ + Hexadecanoate (n-C16:0) in the periplasm. Lysophospholipase L1 (2-acylglycerophosphoethanolamine, n-C16:0) (periplasm), no gene assigned.
- H2O + Phosphatidylethanolamine (dioctadecanoyl, n-C18:0) → 1-Acyl-sn-glycero-3-phosphoethanolamine (n-C18:0) + H+ + Octadecanoate (n-C18:0) in the periplasm. Phospholipase A2 (phosphatidylethanolamine, n-C18:0) (periplasm), encoded by WP_026625788.1 or AABJ51_RS10610.
- 1-Acyl-sn-glycero-3-phosphoethanolamine (n-C18:0) + H2O → Sn-Glycero-3-phosphoethanolamine + H+ + Octadecanoate (n-C18:0) in the periplasm. Lysophospholipase L1 (2-acylglycerophosphoethanolamine, n-C18:0) (periplasm), no gene assigned.
- H2O + Phosphatidylethanolamine (dioctadec-11-enoyl, n-C18:1) → 1-Acyl-sn-glycero-3-phosphoethanolamine (n-C18:1) + H+ + Octadecenoate (n-C18:1) in the periplasm. Phospholipase A2 (phosphatidylethanolamine, n-C18:1) (periplasm), encoded by WP_026625788.1 or AABJ51_RS10610.
- 1-Acyl-sn-glycero-3-phosphoethanolamine (n-C18:1) + H2O → Sn-Glycero-3-phosphoethanolamine + H+ + Octadecenoate (n-C18:1) in the periplasm. Lysophospholipase L1 (2-acylglycerophosphoethanolamine, n-C18:1) (periplasm), no gene assigned.

Genes: AABJ51_RS07290, WP_026628071.1, WP_026627994.1, WP_026626439.1, WP_051290959.1, AABJ51_RS18645, WP_026628051.1, WP_051290718.1, WP_026625788.1, AABJ51_RS10610, WP_026627011.1, WP_026627012.1

Subsystem: Glycerophospholipid metabolism